N(7)-methylguanine-tRNA biosynthesis in Wallemia hederae

Class: tRNA modification. Proteins placed by automatic annotation (unreviewed entries).

Member: tRNA (guanine(46)-N(7))-methyltransferase (EC 2.1.1.33). Genes: TRM8 (E3P99_00684, A0A4T0FX81)
  guanosine(46) in tRNA + S-adenosyl-L-methionine = N(7)-methylguanosine(46) in tRNA + S-adenosyl-L-homocysteine [RHEA:42708]
Other members. Genes: E3P99_00025 (A0A4T0FZ56)
